Protein lipoylation via endogenous pathway in Cellulomonas soli

Class: Protein modification. Proteins placed by automatic annotation (unreviewed entries).

Sub-pathway: protein N(6)-(lipoyl)lysine from octanoyl-[acyl-carrier-protein]
Step 1 of 2: lipoyl(octanoyl) transferase (EC 2.3.1.181). Genes: lipB (CSO01_06210, A0A512P9R4)
  octanoyl-[ACP] + L-lysyl-[protein] = N(6)-octanoyl-L-lysyl-[protein] + holo-[ACP] + H(+) [RHEA:17665]
Step 2 of 2: lipoyl synthase (EC 2.8.1.8). Genes: lipA (CSO01_06190, A0A512P9M3)
  [[Fe-S] cluster scaffold protein carrying a second [4Fe-4S](2+) cluster] + N(6)-octanoyl-L-lysyl-[protein] + 2 oxidized [2Fe-2S]-[ferredoxin] + 2 S-adenosyl-L-methionine + 4 H(+) = [[Fe-S] cluster scaffold protein] + N(6)-[(R)-dihydrolipoyl]-L-lysyl-[protein] + 4 Fe(3+) + 2 hydrogen sulfide + 2 5'-deoxyadenosine + 2 L-methionine + 2 reduced [2Fe-2S]-[ferredoxin] [RHEA:16585]
